CDP-diacylglycerol biosynthesis in Legionella rubrilucens

Class: Phospholipid metabolism. Proteins placed by automatic annotation (unreviewed entries).

Sub-pathway: CDP-diacylglycerol from sn-glycerol 3-phosphate
Step 2 of 3: 1-acylglycerol-3-phosphate O-acyltransferase (EC 2.3.1.51). Genes: Lrub_1708 (A0A0W0XR50)
  a 1-acyl-sn-glycero-3-phosphate + an acyl-CoA = a 1,2-diacyl-sn-glycero-3-phosphate + CoA [RHEA:19709]
Step 3 of 3: phosphatidate cytidylyltransferase (EC 2.7.7.41). Genes: Lrub_0872 (A0A0W0XVG2)
  a 1,2-diacyl-sn-glycero-3-phosphate + CTP + H(+) = a CDP-1,2-diacyl-sn-glycerol + diphosphate [RHEA:16229]
